1585976.5 (emmamglass/ProbioticsAndWomensHealth): Valine, leucine and isoleucine degradation
Organism: Bergeyella cardium
10 reactions and 8 genes.
The model file names no subsystems; reactions are grouped by the subsystem or pathway that their identifiers have in BiGG, VMH, KEGG or MetaCyc, so a group may be only a fragment of its pathway.
Identifiers like bcad:DBX24_00615 are KEGG genes, often of other species, which seem to stand in for this genome's matching genes.

reaction | equation | compartment | EC | gene rule | PMID
Methylglutaconyl-Coa Hydratase | HMG-CoA <=> 3-Methylglutaconyl-CoA + H2O | cytosol | 4.2.1.18 | bcad:DBX24_00615 | -
Beta-Methylcrotonyl-Coa Carboxylase | Dimethylacryloyl-CoA + ATP + H2CO3 => ADP + Phosphate + H+ + 3-Methylglutaconyl-CoA | cytosol | 6.4.1.4 | bcad:DBX24_01500 | -
Valine Transaminase | L-Valine + 2-Oxoglutarate <=> L-Glutamate + 3-Methyl-2-oxobutanoate | cytosol | 2.6.1.42, 2.6.1.6 | bcad:DBX24_07945 or ebv:F0358_14555 | -
Isoleucine Transaminase | L-Isoleucine + 2-Oxoglutarate <=> L-Glutamate + 3MOP | cytosol | 2.6.1.42 | bcad:DBX24_07945 or ebv:F0358_14555 | -
BRANCHED-CHAINAMINOTRANSFERLEU-RXN | L-Leucine + 2-Oxoglutarate <=> L-Glutamate + 4MOP | cytosol | 2.6.1.42, 2.6.1.6, 2.6.1.67 | bcad:DBX24_07945 or ebv:F0358_14555 | -
3-methyl-2-oxobutanoate dehydrogenase, 4-Methyl-2-oxopentanoate transforming | 4MOP + TPP + H+ <=> 3-Methyl-1-hydroxybutyl-TPP + CO2 | cytosol | 1.2.4.4 | stq:Spith_2022 or bcad:DBX24_07085 or sta:STHERM_c19760 | -
3-methyl-2-oxobutanoate dehydrogenase, 3-Methyl-2-oxopentanoate transforming | 3MOP + TPP + H+ <=> 2-Methyl-1-hydroxybutyl-TPP + CO2 | cytosol | 1.2.4.4 | stq:Spith_2022 or bcad:DBX24_07085 or sta:STHERM_c19760 | -
3-methyl-2-oxobutanoate dehydrogenase | TPP + H+ + 3-Methyl-2-oxobutanoate <=> CO2 + 2-Methyl-1-hydroxypropyl-TPP | cytosol | 1.2.4.4 | stq:Spith_2022 or bcad:DBX24_07085 or sta:STHERM_c19760 | -
3-methyl-2-oxobutanoate dehydrogenase, 2-Methyl-1-hydroxypropyl-ThPP transforming | 2-Methyl-1-hydroxypropyl-TPP + Lipoamide <=> TPP + S-(2-Methylpropionyl)-dihydrolipoamide | cytosol | 1.2.4.4 | stq:Spith_2022 or bcad:DBX24_07085 or sta:STHERM_c19760 | -
Methylmalonyl-Coa Epimerase | L-methylmalonyl-CoA <=> D-methylmalonyl-CoA | cytosol | 5.1.99.1 | bcad:DBX24_08175 | -

Genes: bcad:DBX24_00615, bcad:DBX24_01500, stq:Spith_2022, bcad:DBX24_07085, sta:STHERM_c19760, bcad:DBX24_07945, ebv:F0358_14555, bcad:DBX24_08175